Formation of editosomes by ADAR proteins

Organism: Bos taurus
Source: Reactome R-BTA-77042

Inferred computationally, by protein orthology, from the curated human pathway; names of forms and residue numbers follow that pathway's proteins.

Part of: mRNA Editing: A to I Conversion

Steps in order:

Step 1: Formation of ADAR1 homodimer
Equation: 2 ADAR => ADAR1 homodimer
Takes place in: nucleoplasm
Where:
  ADAR1 homodimer = complex of 2 ADAR
PMID: 12840004, 12618436
Leads to: step 2

Step 2: Binding of ADAR1 homodimer to dsRNA duplex
Equation: dsRNA duplex + ADAR1 homodimer => Editosome (ADAR1) complex
Takes place in: nucleoplasm
Where:
  Editosome (ADAR1) complex = complex of dsRNA duplex, ADAR1 homodimer
PMID: 12618436
Leads on, in another pathway, to: Deamination at C6 position of adenosine in Editosome (ADAR1) (in C6 deamination of adenosine)

Step 3: Formation of ADAR2 homodimer
Equation: 2 F1N0T4 => ADAR2 homodimer
Takes place in: nucleoplasm
Where:
  ADAR2 homodimer = complex of 2 F1N0T4
PMID: 12840004, 12618436
Leads to: step 4

Step 4: Binding of ADAR2 homodimer to dsRNA duplex
Equation: ADAR2 homodimer + dsRNA duplex => Editosome (ADAR2) complex
Takes place in: nucleoplasm
Where:
  Editosome (ADAR2) complex = complex of ADAR2 homodimer, dsRNA duplex
PMID: 9149227
Leads on, in another pathway, to: Deamination at C6 position of adenosine in Editosome (ADAR2) (in C6 deamination of adenosine)

Genes (2): ADAR, F1N0T4